A KEGG organism pathway
Organism: Exiguobacterium alkaliphilum (Prokaryotes > Bacteria > Bacilli > Exiguobacterium)
The steps and any description are KEGG's general ones. This genome's genes are matched to them by orthology.

[Reaction sequence 1 (genes listed for only part of it)]
1) 3-Phospho-D-glycerate => 3-Phosphonooxypyruvate. 3-Phospho-D-glycerate + NAD+ <=> 3-Phosphonooxypyruvate + NADH + H+ (R01513, EC 1.1.1.95). Catalysed by D-3-phosphoglycerate dehydrogenase / 2-oxoglutarate reductase: KB235_07320.
2) 3-Phosphonooxypyruvate => O-Phospho-L-serine. O-Phospho-L-serine + 2-Oxoglutarate <=> 3-Phosphonooxypyruvate + L-Glutamate (R04173, EC 2.6.1.52). Catalysed by phosphoserine aminotransferase: serC (KB235_07315).
3) O-Phospho-L-serine => L-Serine. Reaction R00582. No gene is listed for this step.

[Further reactions]
* Glycine => L-Serine. 5,10-Methylenetetrahydrofolate + Glycine + H2O <=> Tetrahydrofolate + L-Serine (R00945, EC 2.1.2.1). Catalysed by glycine hydroxymethyltransferase: KB235_03895.
* 2-Phospho-D-glycerate <=> Phosphoenolpyruvate. 2-Phospho-D-glycerate <=> Phosphoenolpyruvate + H2O (R00658, EC 4.2.1.11). Catalysed by enolase 1/2/3: eno (KB235_06245).
* Oxaloacetate => (S)-Malate. (S)-Malate + NAD+ <=> Oxaloacetate + NADH + H+ (R00342, EC 1.1.1.37). Catalysed by malate dehydrogenase: mdh (KB235_07110).
* Acetate <=> Acetyl phosphate. ATP + Acetate <=> ADP + Acetyl phosphate (R00315, EC 2.7.2.1). Catalysed by acetate kinase: KB235_07015.
* Acetyl phosphate <=> Acetyl-CoA. Acetyl-CoA + Orthophosphate <=> CoA + Acetyl phosphate (R00230, EC 2.3.1.8). Catalysed by phosphate acetyltransferase: pta (KB235_03325).
* Acetate <=> Acetyl-CoA. ATP + Acetate + CoA <=> AMP + Diphosphate + Acetyl-CoA (R00235, EC 6.2.1.1). Catalysed by acetyl-CoA synthetase: acsA (KB235_06960).
* (2R)-3-Sulfolactate => 3-Sulfopyruvate. (2R)-3-Sulfolactate + NAD+ <=> 3-Sulfopyruvate + NADH + H+ (R07136, EC 1.1.1.37). Catalysed by malate dehydrogenase: mdh.
* D-Fructose 1,6-bisphosphate => D-Fructose 6-phosphate. D-Fructose 1,6-bisphosphate + H2O <=> D-Fructose 6-phosphate + Orthophosphate (R00762, EC 3.1.3.11). Catalysed by fructose-1,6-bisphosphatase II: glpX (KB235_06530), glpX (KB235_03815).
* D-Fructose 6-phosphate => D-Fructose 1,6-bisphosphate. ATP + D-Fructose 6-phosphate <=> ADP + D-Fructose 1,6-bisphosphate (R00756, EC 2.7.1.11). Catalysed by 6-phosphofructokinase 1: pfkA (KB235_07085).
* L-Serine => 5,10-Methylenetetrahydromethanopterin. L-Serine + 5,6,7,8-Tetrahydromethanopterin <=> 5,10-Methylenetetrahydromethanopterin + Glycine + H2O (R09099, EC 2.1.2.1). Catalysed by glycine hydroxymethyltransferase: KB235_03895.
* 2-Phospho-D-glycerate <=> 3-Phospho-D-glycerate (R01518, EC 5.4.2.11, 5.4.2.12). Catalysed by 2,3-bisphosphoglycerate-dependent phosphoglycerate mutase: KB235_09250, KB235_01410; 2,3-bisphosphoglycerate-independent phosphoglycerate mutase: gpmI (KB235_06240).
* S-(Hydroxymethyl)glutathione => S-Formylglutathione. S-(Hydroxymethyl)glutathione + NAD+ <=> S-Formylglutathione + NADH + H+ (R06983, EC 1.1.1.284). Catalysed by S-(hydroxymethyl)glutathione dehydrogenase / alcohol dehydrogenase: KB235_12575.

Name of this pathway: Methane metabolism - Exiguobacterium alkaliphilum
KEGG pathway eap00680
Class: Metabolism > Energy metabolism
